Thiamine diphosphate biosynthesis in Pediococcus acidilactici DSM 20284

Class: Cofactor biosynthesis. Proteins placed by automatic annotation (unreviewed entries).

Sub-pathway: 4-methyl-5-(2-phosphoethyl)-thiazole from 5-(2-hydroxyethyl)-4-methylthiazole
Step 1 of 1: hydroxyethylthiazole kinase (EC 2.7.1.50). Genes: thiM (HMPREF0623_1576, E0NHQ3)
  5-(2-hydroxyethyl)-4-methylthiazole + ATP = 4-methyl-5-(2-phosphooxyethyl)-thiazole + ADP + H(+) [RHEA:24212]

Sub-pathway: thiamine phosphate from 4-amino-2-methyl-5-diphosphomethylpyrimidine and 4-methyl-5-(2-phosphoethyl)-thiazole
Step 1 of 1: thiamine phosphate synthase (EC 2.5.1.3). Genes: thiE (HMPREF0623_1574, E0NHQ1)
  4-methyl-5-(2-phosphooxyethyl)-thiazole + 4-amino-2-methyl-5-(diphosphooxymethyl)pyrimidine + H(+) = thiamine phosphate + diphosphate [RHEA:22328]
  2-(2-carboxy-4-methylthiazol-5-yl)ethyl phosphate + 4-amino-2-methyl-5-(diphosphooxymethyl)pyrimidine + 2 H(+) = thiamine phosphate + CO2 + diphosphate [RHEA:47848]
  2-[(2R,5Z)-2-carboxy-4-methylthiazol-5(2H)-ylidene]ethyl phosphate + 4-amino-2-methyl-5-(diphosphooxymethyl)pyrimidine + 2 H(+) = thiamine phosphate + CO2 + diphosphate [RHEA:47844]

Not placed at a step:
Member: tRNA uracil 4-sulfurtransferase (EC 2.8.1.4). Genes: thiI (HMPREF0623_0734, E0NFX9)
  [ThiI sulfur-carrier protein]-S-sulfanyl-L-cysteine + a uridine in tRNA + 2 reduced [2Fe-2S]-[ferredoxin] + ATP + H(+) = [ThiI sulfur-carrier protein]-L-cysteine + a 4-thiouridine in tRNA + 2 oxidized [2Fe-2S]-[ferredoxin] + AMP + diphosphate [RHEA:24176]
  [ThiS sulfur-carrier protein]-C-terminal Gly-Gly-AMP + S-sulfanyl-L-cysteinyl-[cysteine desulfurase] + AH2 = [ThiS sulfur-carrier protein]-C-terminal-Gly-aminoethanethioate + L-cysteinyl-[cysteine desulfurase] + A + AMP + 2 H(+) [RHEA:43340]
Member: aminopyrimidine aminohydrolase (EC 3.5.99.2). Genes: tenA (HMPREF0623_1573, E0NHQ0)
  4-amino-5-aminomethyl-2-methylpyrimidine + H2O = 4-amino-5-hydroxymethyl-2-methylpyrimidine + NH4(+) [RHEA:31799]
  thiamine + H2O = 5-(2-hydroxyethyl)-4-methylthiazole + 4-amino-5-hydroxymethyl-2-methylpyrimidine + H(+) [RHEA:17509]
